# ABC transporters - Weeksella virosa
KEGG pathway wvi02010
Organism: Weeksella virosa (Prokaryotes > Bacteria > Bacteroidota > Weeksella)
Derived from the reference map by orthology, which does not show that the pathway is active here.
Class: Environmental Information Processing > Membrane transport

The ATP-binding cassette (ABC) transporters form one of the largest known protein families, and are widespread in bacteria, archaea, and eukaryotes. They couple ATP hydrolysis to active transport of a wide variety of substrates such as ions, sugars, lipids, sterols, peptides, proteins, and drugs. The structure of a prokaryotic ABC transporter usually consists of three components; typically two integral membrane proteins each having six transmembrane segments, two peripheral proteins that bind and hydrolyze ATP, and a periplasmic (or lipoprotein) substrate-binding protein. Many of the genes for the three components form operons as in fact observed in many bacterial and archaeal genomes. On the other hand, in a typical eukaryotic ABC transporter, the membrane spanning protein and the ATP-binding protein are fused, forming a multi-domain protein with the membrane-spanning domain (MSD) and the nucleotide-binding domain (NBD).

## Interactions and regulation (reference wiring, genes placed by orthology)
- Key: -> activation, -| inhibition, => induced expression, =| repressed expression, --- binding, -+- dissociation, ..> indirect effect, -/- lost interaction, ... state change.
- Lipoprotein is linked to the complex of Weevi_0573 [lolD] + Weevi_1709 [lolC_E_F]/Weevi_1934 [lolC_E_F] (relation type not given)
- Lipopolysaccharide is linked to the complex of Weevi_1711 [lptB] + Weevi_1264 [lptG] + Weevi_0760 [lptF] (relation type not given)
- Phospholipid is linked to the complex of Weevi_1233 [mlaF] + Weevi_1232 [mlaE] + Weevi_1443 [mlaD] (relation type not given)

## Genes
- Weevi_1443: Mammalian cell entry related domain protein [K02067]
- Weevi_1232: protein of unknown function DUF140 [K02066]
- Weevi_1233: Fe(3+)-transporting ATPase [K02065]
- Weevi_1709: protein of unknown function DUF214 [K09808]
- Weevi_1934: protein of unknown function DUF214 [K09808]
- Weevi_0573: Fe(3+)-transporting ATPase [K09810; EC 7.6.2.-]
- Weevi_0760: permease YjgP/YjgQ family protein [K07091]
- Weevi_1264: permease YjgP/YjgQ family protein [K11720]
- Weevi_1711: Sulfate-transporting ATPase [K06861; EC 7.5.2.5]
- Weevi_0485: protein of unknown function DUF214 [K09811]
- Weevi_1353: Phosphonate-transporting ATPase [K09812]
- Weevi_1311: Xenobiotic-transporting ATPase [K11085; EC 7.5.2.6]
- Weevi_0586: Xenobiotic-transporting ATPase [K18889]
- Weevi_1544: Xenobiotic-transporting ATPase [K18890]
